# Cucsa.272530 targets

Organism: Cucumis sativus
Source: PlantRegMap
Method: promoter scan with the factor's binding motif, no further support

Genes with the motif in their promoter (117):
Cucsa.249630, Cucsa.148360, Cucsa.130680, Cucsa.130260, Cucsa.045460, Cucsa.377430, Cucsa.119140, Cucsa.365980, Cucsa.075720, Cucsa.263470, Cucsa.146990, Cucsa.159620, Cucsa.319820, Cucsa.397270, Cucsa.042130, Cucsa.272170, Cucsa.111800, Cucsa.054490, Cucsa.368540, Cucsa.192360, Cucsa.096840, Cucsa.174650, Cucsa.251920, Cucsa.303240, Cucsa.394820,
Cucsa.386120, Cucsa.048090, Cucsa.176050, Cucsa.137440, Cucsa.398020, Cucsa.149870, Cucsa.377370, Cucsa.242910, Cucsa.338110, Cucsa.285250, Cucsa.271480, Cucsa.198060, Cucsa.339580, Cucsa.017000, Cucsa.069190, Cucsa.350740, Cucsa.368380, Cucsa.260070, Cucsa.120140, Cucsa.094860, Cucsa.083290, Cucsa.136290, Cucsa.254130, Cucsa.121520, Cucsa.362960,
Cucsa.311610, Cucsa.148860, Cucsa.285350, Cucsa.247040, Cucsa.176120, Cucsa.273290, Cucsa.394000, Cucsa.156200, Cucsa.176140, Cucsa.066780, Cucsa.118230, Cucsa.148450, Cucsa.232600, Cucsa.165950, Cucsa.255380, Cucsa.114820, Cucsa.337780, Cucsa.176480, Cucsa.043720, Cucsa.058210, Cucsa.373480, Cucsa.029410, Cucsa.167140, Cucsa.334730, Cucsa.185930,
Cucsa.128830, Cucsa.139110, Cucsa.032680, Cucsa.282780, Cucsa.160520, Cucsa.239700, Cucsa.322110, Cucsa.160640, Cucsa.321520, Cucsa.369490, Cucsa.300610, Cucsa.116340, Cucsa.137650, Cucsa.036130, Cucsa.120700, Cucsa.063220, Cucsa.255440, Cucsa.369500, Cucsa.273580, Cucsa.075350, Cucsa.103410, Cucsa.083320, Cucsa.133490, Cucsa.321980, Cucsa.212560,
Cucsa.244450, Cucsa.139660, Cucsa.004710, Cucsa.386770, Cucsa.368960, Cucsa.282820, Cucsa.312380, Cucsa.181860, Cucsa.121110, Cucsa.144120, Cucsa.320990, Cucsa.182060, Cucsa.263430, Cucsa.130370, Cucsa.320420, Cucsa.250580, Cucsa.232350
